MapMan bin: Protein homeostasis > ubiquitin-proteasome system > ubiquitin-fold protein conjugation > ubiquitin conjugation (ubiquitylation) > ubiquitin-ligase E3 activities
Species: Capsicum annuum
Database: MapMan bin assignment (PLAZA 5.0)
Identifier: 19.2.2.1.4
Parent bin: Protein homeostasis > ubiquitin-proteasome system > ubiquitin-fold protein conjugation > ubiquitin conjugation (ubiquitylation)
Child terms with annotated genes: Protein homeostasis > ubiquitin-proteasome system > ubiquitin-fold protein conjugation > ubiquitin conjugation (ubiquitylation) > ubiquitin-ligase E3 activities > HECT-type E3 ligase activities (19); Protein homeostasis > ubiquitin-proteasome system > ubiquitin-fold protein conjugation > ubiquitin conjugation (ubiquitylation) > ubiquitin-ligase E3 activities > U-Box E3 ligase activities (43); Protein homeostasis > ubiquitin-proteasome system > ubiquitin-fold protein conjugation > ubiquitin conjugation (ubiquitylation) > ubiquitin-ligase E3 activities > RING-domain E3 ligase activities (70); Protein homeostasis > ubiquitin-proteasome system > ubiquitin-fold protein conjugation > ubiquitin conjugation (ubiquitylation) > ubiquitin-ligase E3 activities > RBR-type E3 ligase activities (29)

Protein homeostasis > ubiquitin-proteasome system > ubiquitin-fold protein conjugation > ubiquitin conjugation (ubiquitylation) > ubiquitin-ligase E3 activities > HECT-type E3 ligase activities (19):
- CAN.G37.9
- CAN.G3221.1
- CAN.G449.14
- CAN.G628.2
- CAN.G124.13
- CAN.G623.17
- CAN.G2440.1
- CAN.G608.20
- CAN.G193.8
- CAN.G208.17
- CAN.G1186.43
- CAN.G1039.12
- CAN.G1830.6
- CAN.G170.17
- CAN.G186.13
- CAN.G170.20
- CAN.G588.70
- CAN.G208.16
- CAN.G62.19

Protein homeostasis > ubiquitin-proteasome system > ubiquitin-fold protein conjugation > ubiquitin conjugation (ubiquitylation) > ubiquitin-ligase E3 activities > U-Box E3 ligase activities (43):
- CAN.G104.12
- CAN.G1041.43
- CAN.G1121.5
- CAN.G1147.4
- CAN.G1239.3
- CAN.G1334.5
- CAN.G1415.7
- CAN.G1551.3
- CAN.G1571.6
- CAN.G184.43
- CAN.G184.45
- CAN.G206.57
- CAN.G226.16
- CAN.G226.20
- CAN.G311.133
- CAN.G327.1
- CAN.G358.69
- CAN.G359.11
- CAN.G394.51
- CAN.G411.41
- CAN.G442.7
- CAN.G481.53
- CAN.G5.38
- CAN.G568.6
- CAN.G574.1
- CAN.G574.2
- CAN.G582.11
- CAN.G585.37
- CAN.G680.24
- CAN.G689.27
- CAN.G689.29
- CAN.G715.6
- CAN.G74.26
- CAN.G74.27
- CAN.G74.28
- CAN.G749.27
- CAN.G75.4
- CAN.G781.30
- CAN.G853.12
- CAN.G869.30
- CAN.G874.23
- CAN.G919.47
- CAN.G961.3

Protein homeostasis > ubiquitin-proteasome system > ubiquitin-fold protein conjugation > ubiquitin conjugation (ubiquitylation) > ubiquitin-ligase E3 activities > RING-domain E3 ligase activities (70):
CAN.G1139.11, CAN.G93.23, CAN.G888.11, CAN.G714.3, CAN.G953.2, CAN.G1455.4, CAN.G628.3, CAN.G255.1, CAN.G354.65, CAN.G837.19, CAN.G946.4, CAN.G206.198, CAN.G49.5, CAN.G1693.9, CAN.G481.5, CAN.G1682.13, CAN.G140.45, CAN.G1313.1, CAN.G38.8, CAN.G589.1, CAN.G714.4, CAN.G394.52, CAN.G777.7, CAN.G1132.6, CAN.G185.5,
CAN.G140.32, CAN.G1870.4, CAN.G1003.6, CAN.G138.5, CAN.G890.32, CAN.G1310.9, CAN.G170.21, CAN.G1634.1, CAN.G856.8, CAN.G625.71, CAN.G360.1, CAN.G575.16, CAN.G359.6, CAN.G1076.32, CAN.G171.8, CAN.G1682.14, CAN.G653.14, CAN.G32228.1, CAN.G631.21, CAN.G836.1, CAN.G327.9, CAN.G1340.6, CAN.G628.64, CAN.G11.17, CAN.G1443.9,
CAN.G1634.2, CAN.G128.51, CAN.G1259.3, CAN.G853.31, CAN.G839.2, CAN.G1415.27, CAN.G442.10, CAN.G79.38, CAN.G1492.3, CAN.G438.90, CAN.G248.31, CAN.G1269.1, CAN.G1335.6, CAN.G140.35, CAN.G141.4, CAN.G1164.44, CAN.G1659.2, CAN.G982.37, CAN.G473.33, CAN.G782.22

Protein homeostasis > ubiquitin-proteasome system > ubiquitin-fold protein conjugation > ubiquitin conjugation (ubiquitylation) > ubiquitin-ligase E3 activities > RBR-type E3 ligase activities (29):
CAN.G1002.7, CAN.G1008.25, CAN.G1089.4, CAN.G1202.9, CAN.G1522.10, CAN.G1522.5, CAN.G1522.7, CAN.G1569.10, CAN.G1569.11, CAN.G1569.12, CAN.G1569.8, CAN.G1569.9, CAN.G170.71, CAN.G170.72, CAN.G170.74, CAN.G170.77, CAN.G1801.9, CAN.G245.8, CAN.G282.11, CAN.G321.16, CAN.G321.17, CAN.G322.103, CAN.G371.118, CAN.G525.46, CAN.G553.15,
CAN.G65.177, CAN.G790.75, CAN.G837.29, CAN.G905.7
